Pathway: Propanoate metabolism - Salinimonas sediminis
KEGG pathway salm00640
Organism: Salinimonas sediminis (Prokaryotes > Bacteria > other Gammaproteobacteria > Salinimonas)
Projected from a reference pathway through KEGG orthologs, so not all of it need apply to this organism.
Class: Metabolism > Carbohydrate metabolism

Methylcitrate cycle (module M00982, complete in this genome)
1. Oxaloacetate + Propanoyl-CoA <=> 2-Methylcitrate. 2-Methylcitrate + CoA <=> Propanoyl-CoA + Oxaloacetate + H2O (R00931, EC 2.3.3.5). Catalysed by 2-methylcitrate synthase: D0Y50_15025.
2. 2-Methylcitrate => 2-Methyl-trans-aconitate. 2-Methylcitrate <=> 2-Methyl-trans-aconitate + H2O (R11263, EC 4.2.1.117). Catalysed by 2-methylcitrate dehydratase (2-methyl-trans-aconitate forming): acnD (D0Y50_15030).
3. 2-Methyl-trans-aconitate <=> (Z)-But-2-ene-1,2,3-tricarboxylate (R11264, EC 5.3.3.-). Catalysed by 2-methylaconitate isomerase: prpF (D0Y50_15035).
4. (Z)-But-2-ene-1,2,3-tricarboxylate <=> (2S,3R)-3-Hydroxybutane-1,2,3-tricarboxylate. (2S,3R)-3-Hydroxybutane-1,2,3-tricarboxylate <=> (Z)-But-2-ene-1,2,3-tricarboxylate + H2O (R04425, EC 4.2.1.99). Catalysed by aconitate hydratase 2 / 2-methylisocitrate dehydratase: acnB (D0Y50_03050); aconitate hydratase A / 2-methylisocitrate dehydratase: acnA (D0Y50_17825).
5. (2S,3R)-3-Hydroxybutane-1,2,3-tricarboxylate <=> Succinate. (2S,3R)-3-Hydroxybutane-1,2,3-tricarboxylate <=> Pyruvate + Succinate (R00409, EC 4.1.3.30). Catalysed by isocitrate/methylisocitrate lyase: D0Y50_13740; methylisocitrate lyase: D0Y50_15020.
6. Succinate => Fumarate. Quinone + Succinate <=> Hydroquinone + Fumarate (R02164, EC 1.3.5.1). Catalysed by succinate dehydrogenase flavoprotein subunit: D0Y50_08950; succinate dehydrogenase iron-sulfur subunit: D0Y50_08955; succinate dehydrogenase cytochrome b subunit: sdhC (D0Y50_08940); succinate dehydrogenase membrane anchor subunit: sdhD (D0Y50_08945).
7. Fumarate => (S)-Malate. (S)-Malate <=> Fumarate + H2O (R01082, EC 4.2.1.2). Catalysed by fumarate hydratase, class I: D0Y50_09330; fumarate hydratase, class II: D0Y50_11675.
8. (S)-Malate => Oxaloacetate. (S)-Malate + NAD+ <=> Oxaloacetate + NADH + H+ (R00342, EC 1.1.1.37). Catalysed by malate dehydrogenase: D0Y50_16330.

Further reactions
* Propenoyl-CoA <=> 3-Hydroxypropionyl-CoA. 3-Hydroxypropionyl-CoA <=> Propenoyl-CoA + H2O (R03045, EC 4.2.1.17). Catalysed by 3-hydroxyacyl-CoA dehydrogenase / enoyl-CoA hydratase / 3-hydroxybutyryl-CoA epimerase: fadJ (D0Y50_05660); 3-hydroxyacyl-CoA dehydrogenase / enoyl-CoA hydratase / 3-hydroxybutyryl-CoA epimerase / enoyl-CoA isomerase: fadB (D0Y50_02285).
* 3-Oxopropanoate => Acetyl-CoA. 3-Oxopropanoate + CoA + NAD+ <=> Acetyl-CoA + CO2 + NADH + H+ (R00705, EC 1.2.1.18, 1.2.1.27). Catalysed by malonate-semialdehyde dehydrogenase (acetylating) / methylmalonate-semialdehyde dehydrogenase: mmsA (D0Y50_09150).
* 3-Oxopropanoate => Acetyl-CoA. 3-Oxopropanoate + CoA + NADP+ <=> Acetyl-CoA + CO2 + NADPH + H+ (R00706, EC 1.2.1.18). Catalysed by malonate-semialdehyde dehydrogenase (acetylating) / methylmalonate-semialdehyde dehydrogenase: mmsA.
* Propanoyl-CoA <=> Propionyladenylate. Propionyladenylate + CoA <=> AMP + Propanoyl-CoA (R00926, EC 6.2.1.1). Catalysed by acetyl-CoA synthetase: acs (D0Y50_16470).
* Propionyladenylate <=> Propanoate. ATP + Propanoate <=> Diphosphate + Propionyladenylate (R01354, EC 6.2.1.1). Catalysed by acetyl-CoA synthetase: acs.
* Thiamin diphosphate + 2-Oxobutanoate => 2-(alpha-Hydroxypropyl)thiamine diphosphate. 2-Oxobutanoate + Thiamin diphosphate <=> 2-(alpha-Hydroxypropyl)thiamine diphosphate + CO2 (R10996, EC 1.2.4.4). Catalysed by 2-oxoisovalerate dehydrogenase E1 component subunit alpha: D0Y50_09350; 2-oxoisovalerate dehydrogenase E1 component subunit beta: D0Y50_09355.
* 2-(alpha-Hydroxypropyl)thiamine diphosphate + Enzyme N6-(lipoyl)lysine <=> Enzyme N6-(S-propyldihydrolipoyl)lysine + Thiamin diphosphate (R10997, EC 1.2.4.4). Catalysed by 2-oxoisovalerate dehydrogenase E1 component subunit alpha: D0Y50_09350; 2-oxoisovalerate dehydrogenase E1 component subunit beta: D0Y50_09355.
* Enzyme N6-(S-propyldihydrolipoyl)lysine => Enzyme N6-(dihydrolipoyl)lysine + Propanoyl-CoA. Propanoyl-CoA + Enzyme N6-(dihydrolipoyl)lysine <=> CoA + Enzyme N6-(S-propyldihydrolipoyl)lysine (R10998, EC 2.3.1.168). Catalysed by 2-oxoisovalerate dehydrogenase E2 component (dihydrolipoyl transacylase): D0Y50_09360.
* Enzyme N6-(dihydrolipoyl)lysine => Enzyme N6-(lipoyl)lysine. Enzyme N6-(dihydrolipoyl)lysine + NAD+ <=> Enzyme N6-(lipoyl)lysine + NADH + H+ (R07618, EC 1.8.1.4). Catalysed by dihydrolipoyl dehydrogenase: lpdA (D0Y50_14585).
* Propanoate <=> Propanoyl phosphate. ATP + Propanoate <=> ADP + Propanoyl phosphate (R01353, EC 2.7.2.1). Catalysed by acetate kinase: D0Y50_16055.
* Acetyl-CoA => Malonyl-CoA. ATP + Acetyl-CoA + HCO3- <=> ADP + Orthophosphate + Malonyl-CoA (R00742, EC 6.4.1.2). Catalysed by acetyl-CoA carboxylase, biotin carboxylase subunit: accC (D0Y50_00870); acetyl-CoA carboxylase carboxyl transferase subunit alpha: accA (D0Y50_04430); acetyl-CoA carboxylase carboxyl transferase subunit beta: D0Y50_12280; acetyl-CoA carboxylase biotin carboxyl carrier protein: D0Y50_00875.
* (S)-Methylmalonate semialdehyde => Propanoyl-CoA. (S)-Methylmalonate semialdehyde + CoA + NAD+ <=> Propanoyl-CoA + CO2 + NADH + H+ (R00935, EC 1.2.1.27). Catalysed by malonate-semialdehyde dehydrogenase (acetylating) / methylmalonate-semialdehyde dehydrogenase: mmsA.
* Succinate <=> Succinyl-CoA. ATP + Succinate + CoA <=> ADP + Orthophosphate + Succinyl-CoA (R00405, EC 6.2.1.5). Catalysed by succinyl-CoA synthetase alpha subunit: D0Y50_08975; succinyl-CoA synthetase beta subunit: D0Y50_08970.
* Glycerone phosphate => Methylglyoxal. Glycerone phosphate <=> Methylglyoxal + Orthophosphate (R01016, EC 4.2.3.3). Catalysed by methylglyoxal synthase: D0Y50_01800.
* Methylglyoxal => Hydroxyacetone. Methylglyoxal + NADPH + H+ <=> Hydroxyacetone + NADP+ (R02528, EC 1.1.1.-). Catalysed by NADP-dependent alcohol dehydrogenase: D0Y50_00755.

Compounds on the reference map, across all species
Acetyl-CoA; Succinate; Thiamin diphosphate; Malonyl-CoA; Succinyl-CoA; beta-Alanine; Propanoyl-CoA; 2-Oxobutanoate; Glycerone phosphate; Propanoate; (S)-Lactate; 3-Oxopropanoate; (S)-Lactaldehyde; Propanal; Acrylic acid; Methylglyoxal; Propane-1,2-diol; (S)-Methylmalonyl-CoA; Propynoate; Lactoyl-CoA; Propenoyl-CoA; 3-Hydroxypropanoate; (R)-Methylmalonyl-CoA; Methylmalonate; 2-Methylcitrate; beta-Alanyl-CoA; Propanoyl phosphate; (Z)-But-2-ene-1,2,3-tricarboxylate; (2S,3R)-3-Hydroxybutane-1,2,3-tricarboxylate; Hydroxyacetone; 3-Hydroxypropionyl-CoA; Propane-1-ol; Propionyladenylate; 2-Hydroxybutanoic acid; 3-Oxopropionyl-CoA; (S)-Methylmalonate semialdehyde; Enzyme N6-(lipoyl)lysine; Enzyme N6-(dihydrolipoyl)lysine; 2-(alpha-Hydroxypropyl)thiamine diphosphate; Enzyme N6-(S-propyldihydrolipoyl)lysine; 2-Methyl-trans-aconitate

Modules complete in this genome
* Methylcitrate cycle (M00982)

Related pathways
* Glycolysis / Gluconeogenesis; Citrate cycle (TCA cycle); Glycine, serine and threonine metabolism; Cysteine and methionine metabolism; Valine, leucine and isoleucine degradation; beta-Alanine metabolism; Pyruvate metabolism; C5-Branched dibasic acid metabolism; Pantothenate and CoA biosynthesis
